Organism: Elaeis guineensis
Source: MapMan bin assignment (PLAZA 5.0)

Genes assigned to this bin (1):
- p5.00_sc00354_p0006

MapMan bin: RNA processing > organelle machinery > RNA modification > tRNA modification > MnmA pathway > tRNA thiouridylase
Identifier: 16.11.3.1.1.1
Parent bin: RNA processing > organelle machinery > RNA modification > tRNA modification > MnmA pathway
